L-threonine biosynthesis in Ancylobacter tetraedralis

Class: Amino-acid biosynthesis. Proteins placed by automatic annotation (unreviewed entries).

Sub-pathway: L-threonine from L-aspartate
Step 1 of 5: aspartate kinase (EC 2.7.2.4). Genes: FHS55_002819 (A0A839ZBX0)
  L-aspartate + ATP = 4-phospho-L-aspartate + ADP [RHEA:23776]
Step 2 of 5: aspartate-semialdehyde dehydrogenase (EC 1.2.1.11). Genes: asd (FHS55_002908, A0A839ZC78)
  L-aspartate 4-semialdehyde + phosphate + NADP(+) = 4-phospho-L-aspartate + NADPH + H(+) [RHEA:24284]
Step 4 of 5: homoserine kinase (EC 2.7.1.39). Genes: thrB (FHS55_003054, A0A839ZCQ3)
  L-homoserine + ATP = O-phospho-L-homoserine + ADP + H(+) [RHEA:13985]
Step 5 of 5: threonine synthase (EC 4.2.3.1). Genes: FHS55_000289 (A0A839Z405)
  O-phospho-L-homoserine + H2O = L-threonine + phosphate [RHEA:10840]

Not placed at a step:
Other members. Genes: FHS55_001826 (A0A839Z9K6)
